# Fructose and mannose metabolism - Veillonella orientalis
KEGG pathway vor00051
Organism: Veillonella orientalis (Prokaryotes > Bacteria > other Bacillota > Veillonella)
Projected from a reference pathway through KEGG orthologs, so not all of it need apply to this organism.
Class: Metabolism > Carbohydrate metabolism

[Reactions]
D-Fructose 6-phosphate => D-Fructose 1,6-bisphosphate. ATP + D-Fructose 6-phosphate <=> ADP + D-Fructose 1,6-bisphosphate (R00756, EC 2.7.1.11). Catalysed by 6-phosphofructokinase 1: pfkA (VEIS_08250).
D-Fructose 1,6-bisphosphate => D-Fructose 6-phosphate. D-Fructose 1,6-bisphosphate + H2O <=> D-Fructose 6-phosphate + Orthophosphate (R00762, EC 3.1.3.11). Catalysed by fructose-1,6-bisphosphatase II: VEIS_13060.
D-Fructose 1,6-bisphosphate <=> D-Glyceraldehyde 3-phosphate. D-Fructose 1,6-bisphosphate <=> Glycerone phosphate + D-Glyceraldehyde 3-phosphate (R01068, EC 4.1.2.13). Catalysed by fructose-bisphosphate aldolase, class II: VEIS_09030.
D-Glyceraldehyde 3-phosphate <=> Glycerone phosphate (R01015, EC 5.3.1.1). Catalysed by triosephosphate isomerase (TIM): tpiA (VEIS_08410).
D-Fructose 1-phosphate <=> Glycerone phosphate + D-Glyceraldehyde (R02568, EC 4.1.2.13). Catalysed by fructose-bisphosphate aldolase, class II: VEIS_09030.
D-Fructose 1-phosphate => D-Fructose 1,6-bisphosphate. ATP + D-Fructose 1-phosphate <=> ADP + D-Fructose 1,6-bisphosphate (R13203, EC 2.7.1.56). Catalysed by 1-phosphofructokinase: fruK (VEIS_15610).
D-Fructose => D-Fructose 1-phosphate. Protein N(pi)-phospho-L-histidine + D-Fructose <=> Protein histidine + D-Fructose 1-phosphate (R03232, EC 2.7.1.202). Catalysed by fructose PTS system EIIBC or EIIC component: fruABC (VEIS_15620).
D-Allose 6-phosphate <=> D-Allulose 6-phosphate (R09030, EC 5.3.1.6). Catalysed by ribose 5-phosphate isomerase B: VEIS_08470.
